Degradation of flavonoids - Ferruginibacter albus
KEGG pathway fei00946
Organism: Ferruginibacter albus (Prokaryotes > Bacteria > Bacteroidota > Ferruginibacter)
Projected from a reference pathway through KEGG orthologs, so not all of it need apply to this organism.
Class: Metabolism > Biosynthesis of other secondary metabolites

Flavonoids are polyphenolic compounds with the C6-C3-C6 skeleton structure. Natural flavonoids, including their O-glycoside and C-glycoside forms, are synthesized as plant secondary metabolites and thus ubiquitously found in foods of plant origin. Because of the potential health benefits of dietary flavonoids, there has been much interest in characterizing the involvement of gut microbiome and identifying key metabolites and their interactions. For example, equol metabolized from soy products is known to have estrogenic activity.

Reactions
  Daidzin => Daidzein. Daidzin + H2O <=> Daidzein + beta-D-Glucose (R13051, EC 3.2.1.21). Catalysed by beta-glucosidase: K9M53_09635, K9M53_09640, bglX (K9M53_13305); beta-glucosidase: K9M53_04600.
  Genistin => Genistein. Genistin + H2O <=> Genistein + beta-D-Glucose (R13052, EC 3.2.1.21). Catalysed by beta-glucosidase: K9M53_09635, K9M53_09640, bglX; beta-glucosidase: K9M53_04600.
  Isoquercitrin => Quercetin. Isoquercitrin + H2O <=> Quercetin + beta-D-Glucose (R13065, EC 3.2.1.21). Catalysed by beta-glucosidase: K9M53_09635, K9M53_09640, bglX; beta-glucosidase: K9M53_04600.
  Naringenin 7-O-beta-D-glucoside => Naringenin. Naringenin 7-O-beta-D-glucoside + H2O <=> Naringenin + beta-D-Glucose (R13081, EC 3.2.1.21). Catalysed by beta-glucosidase: K9M53_09635, K9M53_09640, bglX; beta-glucosidase: K9M53_04600.
